MapMan bin: Protein modification > glycosylation > O-linked glycosylation > hydroxyproline O-linked glycosylation > hydroxyproline-O-arabinosyltransferase (HPAT)
Species: Carpinus fangiana
Database: MapMan bin assignment (PLAZA 5.0)
Identifier: 18.1.2.1.1
Parent bin: Protein modification > glycosylation > O-linked glycosylation > hydroxyproline O-linked glycosylation

Genes assigned to this bin (1):
- Cfa013107
